L-methionine biosynthesis via salvage pathway in Drosophila pseudoobscura pseudoobscura

Class: Amino-acid biosynthesis. Proteins placed by automatic annotation (unreviewed entries).

Sub-pathway: S-methyl-5-thio-alpha-D-ribose 1-phosphate from S-methyl-5'-thioadenosine (phosphorylase route)
Step 1 of 1: S-methyl-5'-thioadenosine phosphorylase (EC 2.4.2.28). Genes: Mtap (A0A6I8UTW3)
  S-methyl-5'-thioadenosine + phosphate = 5-(methylsulfanyl)-alpha-D-ribose 1-phosphate + adenine [RHEA:11852]

Sub-pathway: L-methionine from S-methyl-5-thio-alpha-D-ribose 1-phosphate
Step 1 of 6: S-methyl-5-thioribose-1-phosphate isomerase (EC 5.3.1.23). Genes: LOC4800729 (A0A6I8WEF9)
  5-(methylsulfanyl)-alpha-D-ribose 1-phosphate = 5-(methylsulfanyl)-D-ribulose 1-phosphate [RHEA:19989]
